Organism: Arabidopsis thaliana
Source: MapMan bin assignment (Mercator4 X4, Ensembl Plants 39)

Mitochondrial dehydrogenase complex (8):
E1 ALPHA, MAB1, AT3G13930, IAR4, LTA3, mtLPD1, mtLPD2, AT1G54220

MapMan bin: Cellular respiration > pyruvate oxidation
Identifier: 2.2
Parent bin: Cellular respiration
Child terms with annotated genes: Cellular respiration > pyruvate oxidation > mitochondrial pyruvate dehydrogenase complex (8)
